One subsystem of EMBL GEMs Xenorhabdus innexi HGB1681 deposited as PTA 6826 in the American Type Culture Collection, a genome-scale metabolic model of Xenorhabdus innexi HGB1681 deposited as PTA 6826 in the American Type Culture Collection: 11 reactions and 10 genes.
The model file names no subsystems; reactions are grouped by the subsystem or pathway that their identifiers have in BiGG, VMH, KEGG or MetaCyc, so a group may be only a fragment of its pathway.

reaction | equation | compartment | EC | gene rule | PMID
Acetate kinase | Acetate + ATP <=> Acetyl phosphate + ADP | cytosol | 2.7.2.15 | WP_086956170.1 | -
Phosphotransacetylase | Acetyl-CoA + Phosphate <=> Acetyl phosphate + CoA | cytosol | 2.3.1.8 | WP_086956169.1 | -
Acetyl-CoA synthetase | Acetate + ATP + CoA => Acetyl-CoA + AMP + Diphosphate | cytosol | 6.2.1.1 | WP_086954812.1 | -
Acetaldehyde dehydrogenase (acetylating) | Acetaldehyde + CoA + NAD+ <=> Acetyl-CoA + H+ + NADH | cytosol | 1.2.1.10 | WP_086953281.1 | -
Acetaldehyde dehydrogenase | Acetyl-CoA + 2 H+ + 2 NADH => CoA + Ethanol + 2 NAD+ | cytosol | - | WP_086953281.1 | -
Alcohol dehydrogenase (ethanol) | Ethanol + NAD+ <=> Acetaldehyde + H+ + NADH | cytosol | 1.1.1.71 | WP_086953281.1 or WP_086955883.1 | -
Aldose reductase (acetol) | Acetol + H+ + NADPH => (S)-Propane-1,2-diol + NADP+ | cytosol | - | - | -
D-Lactaldehyde NAD+ oxidoreductase (glutathione-formylating) | Reduced glutathione + D-Lactaldehyde + NAD+ <=> H+ + (R)-S-Lactoylglutathione + NADH | cytosol | - | WP_086955883.1 | -
D-lactate dehydrogenase | D-Lactate + NAD+ <=> H+ + NADH + Pyruvate | cytosol | 1.1.1.28 | WP_086953067.1 or WP_086953604.1 | -
Pyruvate formate lyase | CoA + Pyruvate => Acetyl-CoA + Formate | cytosol | 2.3.1.54 | WP_086953648.1 and WP_086953649.1 | -
Oxaloacetate decarboxylase | H+ + Oxaloacetate => CO2 + Pyruvate | cytosol | 4.1.1.3 | WP_086954133.1 | -

Subsystem: Pyruvate metabolism